Pathway: Lipoic acid metabolism - Anaerocellum danielii
KEGG pathway cdan00785
Organism: Anaerocellum danielii (Prokaryotes > Bacteria > other Bacillota > Anaerocellum)
The steps and any description are KEGG's general ones. This genome's genes are matched to them by orthology.
Class: Metabolism > Metabolism of cofactors and vitamins

Lipoic acid biosynthesis, plants and bacteria, octanoyl-ACP => dihydrolipoyl-E2/H (module M00881, complete in this genome):
Step 1: Octanoyl-[acp] => [Lipoyl-carrier protein E2]-N6-octanoyl-L-lysine. Octanoyl-[acp] + Lipoyl-carrier protein E2 <=> [Lipoyl-carrier protein E2]-N6-octanoyl-L-lysine + Acyl-carrier protein (R12427, EC 2.3.1.181). Catalysed by lipoyl(octanoyl) transferase: lipB (SOJ16_000687).
Step 2: [Lipoyl-carrier protein E2]-N6-octanoyl-L-lysine => Enzyme N6-(dihydrolipoyl)lysine. [Lipoyl-carrier protein E2]-N6-octanoyl-L-lysine + [Fe-S] cluster scaffold protein carrying a [4Fe-4S]2+ cluster + 2 S-Adenosyl-L-methionine + 2 Reduced [2Fe-2S] ferredoxin + 8 H+ <=> Enzyme N6-(dihydrolipoyl)lysine + [Fe-S] cluster scaffold protein + 2 Hydrogen sulfide + 4 Fe2+ + 2 L-Methionine + 2 5'-Deoxyadenosine + 2 Oxidized [2Fe-2S] ferredoxin (R12423, EC 2.8.1.8). Catalysed by lipoyl synthase: lipA (SOJ16_000688).
Step 3: From the substrate of step 1: Octanoyl-[acp] => [Glycine cleavage system H]-N6-octanoyl-L-lysine. Octanoyl-[acp] + Glycine cleavage system H <=> [Glycine cleavage system H]-N6-octanoyl-L-lysine + Acyl-carrier protein (R12428, EC 2.3.1.181). Catalysed by lipoyl(octanoyl) transferase: lipB.
Step 4: [Glycine cleavage system H]-N6-octanoyl-L-lysine => Dihydrolipoylprotein. [Glycine cleavage system H]-N6-octanoyl-L-lysine + [Fe-S] cluster scaffold protein carrying a [4Fe-4S]2+ cluster + 2 S-Adenosyl-L-methionine + 2 Reduced [2Fe-2S] ferredoxin + 8 H+ <=> Dihydrolipoylprotein + [Fe-S] cluster scaffold protein + 2 Hydrogen sulfide + 4 Fe2+ + 2 L-Methionine + 2 5'-Deoxyadenosine + 2 Oxidized [2Fe-2S] ferredoxin (R12424, EC 2.8.1.8). Catalysed by lipoyl synthase: lipA.

Further reactions:
  [Dihydrolipoyllysine-residue acetyltransferase] S-acetyldihydrolipoyllysine => Acetyl-CoA + Enzyme N6-(dihydrolipoyl)lysine. Acetyl-CoA + Enzyme N6-(dihydrolipoyl)lysine <=> CoA + [Dihydrolipoyllysine-residue acetyltransferase] S-acetyldihydrolipoyllysine (R02569, EC 2.3.1.12). Catalysed by pyruvate dehydrogenase E2 component (dihydrolipoyllysine-residue acetyltransferase): SOJ16_000689.
  Enzyme N6-(dihydrolipoyl)lysine <=> Enzyme N6-(lipoyl)lysine. Enzyme N6-(dihydrolipoyl)lysine + NAD+ <=> Enzyme N6-(lipoyl)lysine + NADH + H+ (R07618, EC 1.8.1.4). Catalysed by dihydrolipoyl dehydrogenase: SOJ16_000691.
  Dihydrolipoylprotein <=> Lipoylprotein. Dihydrolipoylprotein + NAD+ <=> Lipoylprotein + NADH + H+ (R03815, EC 1.8.1.4). Catalysed by dihydrolipoyl dehydrogenase: SOJ16_000691.
  Links Thiamin diphosphate + 3-Methyl-2-oxobutanoic acid and 2-Methyl-1-hydroxypropyl-ThPP. 3-Methyl-2-oxobutanoic acid + Thiamin diphosphate <=> 2-Methyl-1-hydroxypropyl-ThPP + CO2 (R07599, EC 1.2.4.4). Catalysed by 2-oxoisovalerate dehydrogenase E1 component: SOJ16_000693.
  Links 2-Methyl-1-hydroxypropyl-ThPP + Enzyme N6-(lipoyl)lysine and Thiamin diphosphate + [Dihydrolipoyllysine-residue (2-methylpropanoyl)transferase] S-(2-methylpropanoyl)dihydrolipoyllysine. 2-Methyl-1-hydroxypropyl-ThPP + Enzyme N6-(lipoyl)lysine <=> [Dihydrolipoyllysine-residue (2-methylpropanoyl)transferase] S-(2-methylpropanoyl)dihydrolipoyllysine + Thiamin diphosphate (R07600, EC 1.2.4.4). Catalysed by 2-oxoisovalerate dehydrogenase E1 component: SOJ16_000693.
  Links Thiamin diphosphate + 4-Methyl-2-oxopentanoate and 3-Methyl-1-hydroxybutyl-ThPP. 4-Methyl-2-oxopentanoate + Thiamin diphosphate <=> 3-Methyl-1-hydroxybutyl-ThPP + CO2 (R07601, EC 1.2.4.4). Catalysed by 2-oxoisovalerate dehydrogenase E1 component: SOJ16_000693.
  Links 3-Methyl-1-hydroxybutyl-ThPP + Enzyme N6-(lipoyl)lysine and Thiamin diphosphate + [Dihydrolipoyllysine-residue (2-methylpropanoyl)transferase] S-(3-methylbutanoyl)dihydrolipoyllysine. 3-Methyl-1-hydroxybutyl-ThPP + Enzyme N6-(lipoyl)lysine <=> [Dihydrolipoyllysine-residue (2-methylpropanoyl)transferase] S-(3-methylbutanoyl)dihydrolipoyllysine + Thiamin diphosphate (R07602, EC 1.2.4.4). Catalysed by 2-oxoisovalerate dehydrogenase E1 component: SOJ16_000693.
  Links Thiamin diphosphate + (S)-3-Methyl-2-oxopentanoic acid and 2-Methyl-1-hydroxybutyl-ThPP. (S)-3-Methyl-2-oxopentanoic acid + Thiamin diphosphate <=> 2-Methyl-1-hydroxybutyl-ThPP + CO2 (R07603, EC 1.2.4.4). Catalysed by 2-oxoisovalerate dehydrogenase E1 component: SOJ16_000693.
  Links 2-Methyl-1-hydroxybutyl-ThPP + Enzyme N6-(lipoyl)lysine and Thiamin diphosphate + [Dihydrolipoyllysine-residue (2-methylpropanoyl)transferase] S-(2-methylbutanoyl)dihydrolipoyllysine. 2-Methyl-1-hydroxybutyl-ThPP + Enzyme N6-(lipoyl)lysine <=> [Dihydrolipoyllysine-residue (2-methylpropanoyl)transferase] S-(2-methylbutanoyl)dihydrolipoyllysine + Thiamin diphosphate (R07604, EC 1.2.4.4). Catalysed by 2-oxoisovalerate dehydrogenase E1 component: SOJ16_000693.

Modules complete in this genome:
  Pyruvate oxidation, pyruvate => acetyl-CoA (M00307)
  Lipoic acid biosynthesis, plants and bacteria, octanoyl-ACP => dihydrolipoyl-E2/H (M00881)
